Organism: Vibrio marinisediminis. Proteins placed by automatic annotation (unreviewed entries).

Member: N-acetylmuramic acid 6-phosphate etherase (EC 4.2.1.126). Genes: murQ (H2O73_19225, A0A7W2FUL6)
  N-acetyl-D-muramate 6-phosphate + H2O = N-acetyl-D-glucosamine 6-phosphate + (R)-lactate [RHEA:26410]

Pathway: N-acetylmuramate degradation (amino-sugar metabolism) in Vibrio marinisediminis.
